FZD10
Organism: Sus scrofa

Ligands in cell-cell communication lists:
MYOC: listed by ConnectomeDB2025; inferred from the human pair; PMID 19188438
WNT1: listed by ConnectomeDB2025; inferred from the human pair; PMID 24599775
WNT10A: listed by ConnectomeDB2025; inferred from the human pair; PMID 29844390
WNT11: listed by ConnectomeDB2025; inferred from the human pair; PMID 29717114
WNT3: listed by ConnectomeDB2025; inferred from the human pair; PMID 28733458
WNT3A: listed by ConnectomeDB2025; inferred from the human pair; PMID 24599775, 28733458
WNT7A: listed by ConnectomeDB2025; inferred from the human pair; PMID 18567805
WNT7B: listed by ConnectomeDB2025; inferred from the human pair; PMID 15923619, 29844390
WNT9A: listed by ConnectomeDB2025; inferred from the human pair; PMID 28733458
WNT9B: listed by ConnectomeDB2025; inferred from the human pair; PMID 28733458